MRGPRE
Organism: Homo sapiens
Evidence: text mining, prediction, high-throughput screens or automatic expansion of pathway diagrams; not curated as such by hand
Identifier: Q86SM8
Protein name: Mas-related G protein-coupled receptor member E

Text-mined or predicted regulation:
- Transcription factors without a cited paper, each regulates transcription of MRGPRE: EGR1, ZNF263 [PAZAR, DoRothEA confidence D]

Intercellular roles and location: cell surface, extracellular, plasma membrane, plasma membrane transmembrane, receptor, transmembrane